Pathway: Integrin signaling - Giardia lamblia
KEGG pathway gla04518
Organism: Giardia lamblia (Eukaryotes > Protists > Metamonada > Diplomonads)
Genes are placed on KEGG's reference pathway by orthology. The organism may not use every step.
Only part of this genome's gene assignments is listed here.

Interactions and regulation (reference wiring, genes placed by orthology)
GL50803_008496 [RAC1]/GL50803_8496 [RAC1] indirectly activates GL50803_40817 [ACTB_G1].

Genes
GL50803_0014855: Phosphatidylinositol-4,5-bisphosphate 3-kinase catalytic subunit alpha/beta/delta [K00922; EC 2.7.1.153]
GL50803_008496: Rac/Rho-like protein [K04392]
GL50803_8496: Rac/Rho-like protein [K04392]
GL50803_40817: Actin related protein [K05692]
GL50803_0035180: GTOR [K07203; EC 2.7.11.1]
